One subsystem of AGORA2 Paenibacillus ihumii DSM 100664, a genome-scale metabolic model of Paenibacillus ihumii DSM 100664, version 2.01: 67 reactions and 44 genes.
Reactions are grouped by the subsystem they have in other AGORA2 strains.

reaction | equation | compartment | EC | gene rule | PMID
2,3-Cyclic UMP 3-nucleotidohydrolase | 2,3-cyclic UMP(1-) + H2O → 3-UMP(2-) + H+ | cytoplasm | 3.1.4.16 | BN2762_RS06745 | -
2,3-Cyclic CMP 3-nucleotidohydrolase | 2,3-Cyclic CMP + H2O → 3-cmp + H+ | cytoplasm | 3.1.4.16 | BN2762_RS06745 | -
2,3-Cyclic AMP 3-nucleotidohydrolase | 2,3-Cyclic AMP + H2O → 3-AMP(2-) + H+ | cytoplasm | 3.1.4.16 | BN2762_RS06745 | -
2,3-Cyclic GMP 3-nucleotidohydrolase | 2,3-Cyclic GMP + H2O → 3-GMP + H+ | cytoplasm | 3.1.4.16 | BN2762_RS06745 | -
Adenylate Kinase | AMP + ATP ⇌ 2 ADP | cytoplasm | 2.7.4.3 | BN2762_RS00305 | -
adenylate kinase (Inorganic triphosphate) | AMP + triphosphate(5-) ⇌ ADP + Diphosphate | cytoplasm | 2.7.4.3 | BN2762_RS00305 | -
Adenylate Cyclase | ATP → 3,5-cyclic AMP(1-) + Diphosphate | cytoplasm | 4.6.1.1 | BN2762_RS23105 or BN2762_RS22635 | -
ADPribose Diphosphatase | ADPribose + H2O → AMP + 2 H+ + alpha-D-Ribose 5-phosphate | cytoplasm | 3.6.1.13 | BN2762_RS04955 or BN2762_RS14815 or BN2762_RS18585 | -
3, 5-Bisphosphate Nucleotidase | H2O + adenosine 3,5-bismonophosphate(4-) → AMP + phosphate | cytoplasm | 3.1.3.7, 3.1.3.97 | - | -
Cytidine hydrolase | Cytidine + H2O → cytosine + D-ribose | cytoplasm | 3.2.2.8 | BN2762_RS19440 | -
Cytidylate Kinase (CMP) | ATP + CMP ⇌ ADP + CDP | cytoplasm | 2.7.4.14, 2.7.4.25 | BN2762_RS15050 | -
Nucleoside-Diphosphate Kinase (ATP:CDP) | ATP + CDP ⇌ ADP + CTP | cytoplasm | 2.7.4.6 | BN2762_RS15170 | -
Nucleoside triphosphate pyrophosphorylase (ctp) | CTP + H2O → CMP + H+ + Diphosphate | cytoplasm | 3.6.1.65, 3.6.1.8, 3.6.1.9 | BN2762_RS02085 | -
ribonucleoside-triphosphate reductase (CTP) | CTP + Reduced thioredoxin → dCTP + H2O + Oxidized thioredoxin | cytoplasm | 1.17.4.2 | BN2762_RS08790 | -
Nucleoside-Diphosphate Kinase (ATP:dCDP) | ATP + dCDP ⇌ ADP + dCTP | cytoplasm | 2.7.4.6 | BN2762_RS15170 | -
Ribonucleoside-Diphosphate Reductase (CDP) | CDP + Reduced thioredoxin → dCDP + H2O + Oxidized thioredoxin | cytoplasm | 1.17.4.1 | BN2762_RS08805 or (BN2762_RS15790 and BN2762_RS15795 and BN2762_RS15785) or BN2762_RS08800 | -
Cytidylate Kinase (dCMP) | ATP + dCMP ⇌ ADP + dCDP | cytoplasm | 2.7.4.13, 2.7.4.14, 2.7.4.25 | BN2762_RS15050 | -
Deoxyuridine Kinase (ATP:Deoxyuridine) | ATP + Deoxyuridine → ADP + dUMP + H+ | cytoplasm | 2.7.1.145, 2.7.1.21 | BN2762_RS25385 | -
Thymidylate Synthase | dUMP + 5,10-Methylenetetrahydrofolate → 7,8-Dihydrofolate + dTMP | cytoplasm | 2.1.1.45 | BN2762_RS16515 | -
DTMP Kinase | ATP + dTMP → ADP + dTDP | cytoplasm | 2.7.4.12, 2.7.4.13, 2.7.4.9 | BN2762_RS01935 | -
Nucleoside-Diphosphate Kinase (ATP:dTDP) | ATP + dTDP ⇌ ADP + dTTP | cytoplasm | 2.7.4.6 | BN2762_RS15170 | -
Nucleoside triphosphate pyrophosphorylase (dttp) | dTTP + H2O → dTMP + H+ + Diphosphate | cytoplasm | 3.6.1.19 | BN2762_RS02085 | -
ATP:dUMP Phosphotransferase | ATP + dUMP ⇌ ADP + dUDP | cytoplasm | 3.2.1.18 | BN2762_RS01935 | -
Nucleoside-Diphosphate Kinase (ATP:dUDP) | ATP + dUDP ⇌ ADP + dUTP | cytoplasm | 2.7.4.6 | BN2762_RS15170 | -
Deoxyuridine Phosphorylase | Deoxyuridine + phosphate ⇌ 2-Deoxy-D-ribose 1-phosphate + uracil | cytoplasm | 2.4.2.1, 2.4.2.2, 2.4.2.3, 2.4.2.4 | BN2762_RS14845 or BN2762_RS01425 or BN2762_RS06935 or BN2762_RS01420 | -
Inosine hydrolase | H2O + Inosine → Hypoxanthine + D-ribose | cytoplasm | 3.2.2.8 | BN2762_RS10430 or BN2762_RS19440 | -
Nucleoside-Diphosphate Kinase (ATP:GDP) | ATP + GDP ⇌ ADP + GTP | cytoplasm | 2.7.4.6 | BN2762_RS15170 | -
Nucleoside-Diphosphate Kinase (ATP:UDP) | ATP + UDP ⇌ ADP + UTP | cytoplasm | 2.7.4.6 | BN2762_RS15170 | -
CTP Synthase (NH3) | ATP + Ammonium + UTP → ADP + CTP + 2 H+ + phosphate | cytoplasm | 6.3.4.2 | BN2762_RS02440 | -
Nucleoside triphosphate pyrophosphorylase (utp) | H2O + UTP → H+ + Diphosphate + UMP | cytoplasm | 3.6.1.8, 3.6.1.9 | BN2762_RS02085 | -
UMP Kinase | ATP + UMP ⇌ ADP + UDP | cytoplasm | 2.7.4.14, 2.7.4.22, 2.7.4.4 | BN2762_RS18865 | -
ribonucleoside-triphosphate reductase (UTP) | Reduced thioredoxin + UTP → dUTP + H2O + Oxidized thioredoxin | cytoplasm | 1.17.4.2 | BN2762_RS08790 | -
Nucleoside-Diphosphate Kinase (ATP:IDP) | ATP + IDP(3-) ⇌ ADP + ITP(3-) | cytoplasm | 2.7.4.6 | BN2762_RS15170 | -
Nucleoside Triphosphate Pyrophosphorylase (ITP) | H2O + ITP(3-) → H+ + IMP + Diphosphate | cytoplasm | 3.6.1.-, 3.6.1.8, 3.6.1.9 | BN2762_RS22920 | -
Adenylosuccinate Synthase | L-aspartate + GTP + IMP → N6-(1,2-Dicarboxyethyl)-AMP + GDP + 2 H+ + phosphate | cytoplasm | 6.3.4.4 | BN2762_RS07640 | -
IMP Dehydrogenase | H2O + IMP + NAD+ → H+ + NADH + Xanthosine 5-phosphate | cytoplasm | 1.1.1.205 | BN2762_RS02260 | -
GMP Synthase | ATP + L-glutamine + H2O + Xanthosine 5-phosphate → AMP + L-glutamate + GMP + 2 H+ + Diphosphate | cytoplasm | 6.3.5.2 | BN2762_RS07930 or BN2762_RS07930 | -
Guanylate Kinase (GMP:ATP) | ATP + GMP ⇌ ADP + GDP | cytoplasm | 2.7.4.8 | BN2762_RS14130 | -
guanylate kinase (GMPdATP) | dATP + GMP ⇌ dADP + GDP | cytoplasm | 2.7.4.8 | BN2762_RS14130 | -
Nucleoside-Diphosphate Kinase (ATP:dADP) | ATP + dADP ⇌ ADP + dATP | cytoplasm | 2.7.4.6 | BN2762_RS15170 | -
ATP:AMP Phosphotransferase Ec:2.7.4.11 | ATP + dAMP(2-) ⇌ ADP + dADP | cytoplasm | 2.7.4.11 | BN2762_RS00305 | -
5-Nucleotidase (GMP) | GMP + H2O → Guanosine + phosphate | cytoplasm | 3.1.3.5 | BN2762_RS24550 or BN2762_RS09490 or BN2762_RS24600 | -
Guanosine ribohydrolase | Guanosine + H2O → Guanine + D-ribose | cytoplasm | 3.2.2.1 | BN2762_RS10430 or BN2762_RS19440 | -
5-Nucleotidase (XMP) | H2O + Xanthosine 5-phosphate → phosphate + xanthosine | cytoplasm | 3.1.3.5 | BN2762_RS24600 or BN2762_RS24550 or BN2762_RS09490 | -
Purine-Nucleoside Phosphorylase (Xanthosine) | phosphate + xanthosine ⇌ alpha-D-Ribose 1-phosphate + Xanthine | cytoplasm | 2.4.2.-, 2.4.2.1 | BN2762_RS14845 or BN2762_RS01425 or BN2762_RS06935 | -
Purine-Nucleoside Phosphorylase (Adenosine) | Adenosine + phosphate ⇌ Adenine + alpha-D-Ribose 1-phosphate | cytoplasm | 2.4.2.1 | BN2762_RS01425 or BN2762_RS06935 or BN2762_RS14845 | -
adenine deaminase | Adenine + H2O + H+ → Hypoxanthine + Ammonium | cytoplasm | 3.5.4.2 | BN2762_RS16810 or BN2762_RS02775 | -
Xanthosine hydrolase | H2O + xanthosine → D-ribose + Xanthine | cytoplasm | 3.2.2.8 | BN2762_RS10430 or BN2762_RS19440 | -
5-Nucleotidase (dAMP) | dAMP(2-) + H2O → 2-deoxyadenosine + phosphate | cytoplasm | 3.1.3.5, 3.1.3.89 | BN2762_RS24600 or BN2762_RS24550 or BN2762_RS09490 | -
5-Nucleotidase (AMP) | AMP + H2O → Adenosine + phosphate | cytoplasm | 3.1.3.5 | BN2762_RS24600 or BN2762_RS09490 or BN2762_RS24550 | -
nucleoside-triphosphatase (GTP) | GTP + H2O → GDP + H+ + phosphate | cytoplasm | 3.6.1.15, 3.6.1.5, 3.6.5.1 | BN2762_RS14190 | -
Nucleoside Triphosphate Pyrophosphorylase (dITP) | dITP(4-) + H2O → 2-deoxyinosine 5-phosphate(2-) + H+ + Diphosphate | cytoplasm | 3.6.1.-, 3.6.1.66 | BN2762_RS22920 | -
Nucleoside Triphosphate Pyrophosphorylase (XTP) | H2O + XTP → H+ + Diphosphate + Xanthosine 5-phosphate | cytoplasm | 3.6.1.19 | BN2762_RS22920 | -
Nucleoside triphosphate pyrophosphorylase (atp) | ATP + H2O → AMP + H+ + Diphosphate | cytoplasm | 3.6.1.8, 3.6.1.9 | BN2762_RS02085 | -
guanosine-3,5-bis(diphosphate) 3-diphosphatase | H2O + Guanosine 3,5-bis(diphosphate) → GDP + Diphosphate | cytoplasm | 3.1.7.2 | BN2762_RS00670 | -
Ribonucleoside-Diphosphate Reductase (ADP) | ADP + Reduced thioredoxin → dADP + H2O + Oxidized thioredoxin | cytoplasm | 1.17.4.1 | BN2762_RS08805 or (BN2762_RS15790 and BN2762_RS15795 and BN2762_RS15785) or BN2762_RS08800 | -
Ribonucleoside-Diphosphate Reductase (GDP) | GDP + Reduced thioredoxin → dGDP + H2O + Oxidized thioredoxin | cytoplasm | 1.17.4.1 | BN2762_RS08805 or (BN2762_RS15785 and BN2762_RS15790 and BN2762_RS15795) or BN2762_RS08800 or BN2762_RS04615 or BN2762_RS01080 or BN2762_RS24690 or BN2762_RS10175 | -
Deoxyguanylate Kinase (dGMP:ATP) | ATP + dGMP ⇌ ADP + dGDP | cytoplasm | 2.7.4.12, 2.7.4.13, 2.7.4.8 | BN2762_RS14130 | -
Nucleoside-Diphosphate Kinase (ATP:dGDP) | ATP + dGDP ⇌ ADP + dGTP | cytoplasm | 2.7.4.6 | BN2762_RS15170 | -
Nucleoside triphosphate pyrophosphorylase (dgtp) | dGTP + H2O → dGMP + H+ + Diphosphate | cytoplasm | 3.6.1.-, 3.6.1.19, 3.6.1.9 | BN2762_RS02085 | -
5-Nucleotidase (dGMP) | dGMP + H2O → Deoxyguanosine + phosphate | cytoplasm | 3.1.3.5, 3.1.3.89 | BN2762_RS24550 or BN2762_RS09490 or BN2762_RS24600 | -
Ribonucleoside-Diphosphate Reductase (UDP) | Reduced thioredoxin + UDP → dUDP + H2O + Oxidized thioredoxin | cytoplasm | 1.17.4.1 | BN2762_RS08805 or (BN2762_RS15785 and BN2762_RS15790 and BN2762_RS15795) or BN2762_RS08800 | -
ribonucleoside-triphosphate reductase (ATP) | ATP + Reduced thioredoxin → dATP + H2O + Oxidized thioredoxin | cytoplasm | 1.17.4.2 | BN2762_RS08790 | -
ribonucleoside-triphosphate reductase (GTP) | GTP + Reduced thioredoxin → dGTP + H2O + Oxidized thioredoxin | cytoplasm | 1.17.4.2 | BN2762_RS08790 | -
Sulfate Adenylyltransferase | ATP + H+ + sulfate → 5-adenylyl sulfate(2-) + Diphosphate | cytoplasm | 2.7.7.4 | BN2762_RS00375 | -
Thymidine Kinase (ATP:Thymidine) | ATP + Thymidine → ADP + dTMP + H+ | cytoplasm | 2.7.1.145, 2.7.1.21 | BN2762_RS25385 | -
Uridine hydrolase | H2O + Uridine → D-ribose + uracil | cytoplasm | 3.2.2.3 | BN2762_RS19440 | -

Subsystem: Nucleotide interconversion